Organism: Angiostrongylus costaricensis. Proteins placed by automatic annotation (unreviewed entries).

Sub-pathway: L-serine from 3-phospho-D-glycerate
Step 2 of 3: phosphoserine transaminase (EC 2.6.1.52). Genes: ACOC_LOCUS7309 (A0A0R3PPW8)
  O-phospho-L-serine + 2-oxoglutarate = 3-phosphooxypyruvate + L-glutamate [RHEA:14329]
  4-(phosphooxy)-L-threonine + 2-oxoglutarate = (R)-3-hydroxy-2-oxo-4-phosphooxybutanoate + L-glutamate [RHEA:16573]

Not placed at a step:
Other members. Genes: ACOC_LOCUS11157 (A0A158PLB3)

Pathway: L-serine biosynthesis (amino-acid biosynthesis) in Angiostrongylus costaricensis.
